Organism: Quercus lobata
Source: MapMan bin assignment (PLAZA 5.0)

TATA-box-binding component (1):
QL01p010469

Component TAF15 (1):
TAF15

Component HAF/TAF1 (10):
QL02p062665, QL03p022329, QL03p060281, QL03p072736, QL04p008924, QL06p020738, QL11p029100, QL11p053735, QL12p030812, QL12p036527

Component TAF2 (1):
- TAF2 (TBP-associated factor 2)

Component TAF4 (1):
- QL12p037610

Component TAF7 (1):
QL01p008475

Component TAF8 (3):
- LOC115976280 (transcription initiation factor TFIID subunit 8-like)
- LOC115968801 (uncharacterized LOC115968801)
- TAF8 (TBP-associated factor 8)

Component TAF11 (2):
TAF11 LOC115955044

Component SPT3/TAF13 (2):
- LOC115976883 (transcription initiation factor TFIID subunit 13-like)
- LOC115972454 (transcription initiation factor TFIID subunit 13-like)

Component TAF14 (2):
TAF14, LOC115967465

MapMan bin: RNA biosynthesis > RNA polymerase II-dependent transcription > transcription co-activation > TFIId complex
Identifier: 15.3.4.2
Parent bin: RNA biosynthesis > RNA polymerase II-dependent transcription > transcription co-activation
Child terms with annotated genes: RNA biosynthesis > RNA polymerase II-dependent transcription > transcription co-activation > TFIId complex > TATA-box-binding component (1); RNA biosynthesis > RNA polymerase II-dependent transcription > transcription co-activation > TFIId complex > component TAF15 (1); RNA biosynthesis > RNA polymerase II-dependent transcription > transcription co-activation > TFIId complex > component HAF/TAF1 (10); RNA biosynthesis > RNA polymerase II-dependent transcription > transcription co-activation > TFIId complex > component TAF2 (1); RNA biosynthesis > RNA polymerase II-dependent transcription > transcription co-activation > TFIId complex > component TAF4 (1); RNA biosynthesis > RNA polymerase II-dependent transcription > transcription co-activation > TFIId complex > component TAF7 (1); RNA biosynthesis > RNA polymerase II-dependent transcription > transcription co-activation > TFIId complex > component TAF8 (3); RNA biosynthesis > RNA polymerase II-dependent transcription > transcription co-activation > TFIId complex > component TAF11 (2); RNA biosynthesis > RNA polymerase II-dependent transcription > transcription co-activation > TFIId complex > component SPT3/TAF13 (2); RNA biosynthesis > RNA polymerase II-dependent transcription > transcription co-activation > TFIId complex > component TAF14 (2)
